Organism: Natrarchaeobaculum sulfurireducens. Proteins placed by automatic annotation (unreviewed entries).

Sub-pathway: 2-amino-4-hydroxy-6-hydroxymethyl-7,8-dihydropteridine diphosphate from 7,8-dihydroneopterin triphosphate
Step 3 of 4: dihydroneopterin aldolase (EC 4.1.2.25). Genes: mptD (AArcMg_0154, A0A346PKY8)
  7,8-dihydroneopterin = 6-hydroxymethyl-7,8-dihydropterin + glycolaldehyde [RHEA:10540]
Step 4 of 4: 2-amino-4-hydroxy-6-hydroxymethyldihydropteridine diphosphokinase (EC 2.7.6.3). Genes: mptE (AArcMg_1925, A0A346PEY4)
  6-hydroxymethyl-7,8-dihydropterin + ATP = (7,8-dihydropterin-6-yl)methyl diphosphate + AMP + H(+) [RHEA:11412]

Pathway: tetrahydrofolate biosynthesis (cofactor biosynthesis) in Natrarchaeobaculum sulfurireducens.
